Carbohydrate-active enzymes of one genome, by CAZy family (JGI protein ids).
Glycoside Hydrolases (GH) in 266 proteins; GlycosylTransferases (GT) in 120 proteins; Polysaccharide Lyases (PL) in 12 proteins; Carbohydrate Esterases (CE) in 25 proteins; Auxiliary Activitys (AA) in 58 proteins; Carbohydrate-Binding Modules (CBM) in 57 proteins

GH1
  20898
  25320
  50875
GH2
  39980
  31004
  63684
  25637
  31966
  81300
GH3
  1864184
  48858
  50312
  74214
  51808
  123459
  110316
  47148
  81046
  46381
  40581
  79442
  36871
  48567
  55829
  1858413
  1855922
GH5
  57777
  32506
  23338
  1871999
  78750
  11838
  1901974
  1854689
  32475
  36042
GH5+CBM1
  60999
  56963
GH7
  23767
GH7+CBM1
  1901759
GH10
  1855989
GH10+CBM1
  127619
GH11
  61904
  79632
  117994
GH12
  126244
  55405
  77812
  127536
GH13
  32580
  1906027
  44850
  1865034
  1863780
  54901
  78877
  81731
  123558
  1880894
GH13+CBM20
  115161
GH13+GH133
  77012
GH13+GT5
  34963
  123556
  1871818
  41293
  81732
GH15
  1879587
  29136
GH15+CBM20
  46013
GH16
  14258
  116420
  112891
  1908714
  34734
  45680
  1859952
  77901
  35768
  61077
  56013
  1860016
  27556
GH17
  1858000
  12959
  28384
  31422
  42885
GH18
  81994
  110441
  31875
  41763
  36102
  36242
  1859003
  51866
  42300
GH18+CBM18+GH18
  119904
GH20
  1890732
  53050
  115795
GH26
  1858359
GH27
  74440
  54946
  1860595
GH27+CBM35
  1875594
GH28
  25844
  121199
  36925
  53360
  1890327
  76574
  23116
  38482
  64581
  1853438
  34742
  46746
  41638
  82240
  41690
  1907323
  51494
  1871572
  1908493
GH29
  29782
GH30
  1901636
GH31
  76594
  1896161
  81966
  1883105
  127197
  75555
  81189
  77920
GH32
  54078
  1877157
GH35
  54005
  1866893
  43748
  19918
GH36
  75382
  82438
GH37
  32006
GH38
  1870583
GH42
  1887979
GH43
  53126
  1890974
  43514
  54462
  47957
  78084
  115141
  120704
  45817
  54505
GH43+CBM35
  1860409
GH43+CBM91
  46449
  47500
  32664
GH43+CBMnc
  1877381
GH47
  1851404
  81365
  57413
  78503
  31649
GH51
  30981
  78368
  1881644
  1909013
  51909
GH53
  78476
GH54+CBM42
  34819
GH55
  126499
  21208
  53758
GH62
  78307
GH63
  62940
GH65
  121586
GH67
  25631
GH71
  41948
  26190
  1871788
  32024
  81989
  1890857
GH71+CBM24+CBM24
  30615
GH71+CBM24+CBM24+CBM24
  48282
  64286
GH71+CBM24+CBM24+CBM24+CBM24
  49063
  49712
  33894
GH72
  54296
  74266
  19876
GH72+CBM43
  81170
  82233
GH74+CBM1
  36855
GH75
  1891606
  1858392
GH76
  55516
  77211
  32205
  1908723
  75276
  1883692
  81555
  119795
GH78
  50697
  51153
  52634
  122309
  1898081
  1864575
GH79
  1891396
  29487
GH81
  23593
GH88
  35660
GH92
  29958
  1872602
  51353
  28478
GH93
  25930
  45655
GH95
  51931
  52744
  53166
GH105
  116442
  1866670
GH114
  52004
  61084
GH125
  124038
GH128
  81746
  112905
GH131
  53150
GH132
  60555
  74267
GH135
  29986
  114395
  1853922
  48161
GH140
  42675
GH142
  120207
GHnc
  41026
  64631
  1076
  59671
  51054
  50507
  57809
  37426
  1870924
GHnc+GH55
  1867497
GT1
  1903797
  1855474
  76283
  48908
  112241
  1882284
  1865558
  1882311
  80459
  78482
  31375
GT2
  38816
  1876887
  1861710
  34470
  36462
  47355
  36126
  81617
  76419
  1869892
  64809
  122079
  46669
  63594
GT3
  42714
GT4
  1858587
  20403
  25215
  21370
  43958
  78473
  51434
  80366
GT8
  44550
  1864469
  76644
  112221
  115873
  42149
GT15
  30626
  74468
  116294
GT20
  76111
  76110
  74855
  59486
  116051
  53562
GT21
  43395
GT22
  20935
  45187
  39590
  33620
GT24
  23432
GT31
  50781
  21823
  53507
GT32
  77428
  52448
  54468
  26239
  79469
  125011
  44237
  33061
  35606
  30614
GT33
  1858153
GT34
  57472
  62704
GT35
  1851763
GT39
  50658
  79393
  77604
GT41
  27239
GT48
  31795
GT50
  54618
GT57
  124046
  79352
GT58
  44427
GT59
  1866196
GT62
  124971
  45951
  24735
GT66
  29981
GT69
  31412
  970
  79468
  75722
GT71
  122135
  26407
  57427
  5897
  127520
  31197
  62973
GT76
  1892988
  112577
GT90
  77903
  53243
  113194
GT91
  44802
GTnc
  115341
  1870260
  51674
  52495
  2430
  35598
  1867523
  40819
  64094
  127774
  30633
  1897980
PL1
  35786
  1867091
  54671
  1869495
  1874263
  30400
PL4
  1861968
  35293
  55832
PL7
  81108
PL26
  1857728
PL42
  1891397
CE1
  39185
CE4
  52967
  112347
CE4+CBM18
  77180
CE5
  77135
  75480
  47338
  63532
  62073
CE8
  121800
  1876912
  29881
CE9
  41000
CE12
  53138
  44847
  45559
CE16
  48443
  1853589
  124849
  51919
CEnc
  1885235
  78566
CEnc+CE8+CE8+CE8+CE8
  34479
AA1
  109136
  1906670
  32005
  59261
  45897
  53806
  30526
  43833
  1903269
  1852228
  123762
AA2
  75481
  31794
AA3
  1903391
  53294
  44205
  26621
  111448
  80410
  23289
  1886980
  1883104
  74505
  123586
  1891375
  1884441
  81567
  1888314
  28191
  53834
  77338
  61148
  55385
  62021
  24051
  35375
  25954
AA6
  1880755
  77992
  44892
AA7
  122220
AA8+AA3
  1615
AA9
  39141
  1857178
  21445
  82055
AA9+CBM1
  115972
  28189
  122145
AA11
  35448
  16626
  1884841
AA13+CBM20
  1875729
AA14
  44542
AA16
  74022
AAnc
  49802
CBM1+GH6
  108731
CBM18+CBM18+CBM18
  80537
CBM18+CBM18+GH18
  55530
  62608
  51022
  254
CBM18+GH16
  58069
  1871914
CBM18+GH18
  1889517
CBM21
  63465
CBM32+AA5
  25565
CBM48
  1858756
  43884
CBM48+GH13
  77255
CBM50
  45892
CBM50+CBM18+GH18
  556
CBM50+CBM50
  43832
  38465
CBM50+CBM50+CBM18+GH18
  2719
CBM50+CBM50+CBM50
  51023
  29337
  64844
CBM50+CBM50+CBM50+CBM50
  47590
  61673
CBM50+GH18
  22298
CBM63
  18138
CBM87+CE18
  30018

The entry described above is Aspergillus aculeatus ATCC16872 v1.1 (Aspac1).